glycolysis III (from glucose) in Pylaiella littoralis
Subsystem of phaeogem Pylaiella littoralis, a genome-scale metabolic model of Pylaiella littoralis. It holds 11 reactions and 68 genes.

1. 2-Phospho-D-glycerate hydro-lyase (2PGADEHYDRAT-RXN)
   2-phospho-D-glycerate ⇌ phosphoenolpyruvate + H2O  (cytosol)
   Genes: (P_littoralis_Contig8_173_1) or (P_littoralis_Contig81_51_2) or (P_littoralis_Contig34_37_2)

2. ATP:pyruvate O2-phosphotransferase (PEPDEPHOS-RXN)
   H+ + phosphoenolpyruvate + ADP → pyruvate + ATP  (cytosol)
   Genes: (P_littoralis_Contig34_44_1) or (P_littoralis_Contig7_219_1) or (P_littoralis_Contig316_29_1) or (P_littoralis_Contig88_30_1) or (P_littoralis_Contig88_26_1)

3. 2-Phospho-D-glycerate 2,3-phosphomutase (3PGAREARR-RXN)
   2-phospho-D-glycerate ⇌ 3-phospho-D-glycerate  (cytosol)
   Genes: (P_littoralis_Contig680_42_1) or (P_littoralis_Contig276_69_1) or (P_littoralis_Contig144_104_1) or (P_littoralis_Contig520_6_2) or (P_littoralis_Contig637_18_2) or (P_littoralis_Contig6_239_2) or (P_littoralis_Contig483_41_6) or (P_littoralis_Contig224_76_1) or (P_littoralis_Contig370_22_2 and P_littoralis_Contig370_25_1) or (P_littoralis_Contig125_62_1) or (P_littoralis_Contig6_238_1) or (P_littoralis_Contig688_25_1) or (P_littoralis_Contig370_25_1)

4. ATP:3-phospho-D-glycerate 1-phosphotransferase (PHOSGLYPHOS-RXN)
   3-phospho-D-glycerate + ATP ⇌ 3-phospho-D-glyceroyl phosphate + ADP  (cytosol)
   Genes: (P_littoralis_Contig85_1_1) or (P_littoralis_Contig694_3_1) or (P_littoralis_Contig434_20_2) or (P_littoralis_Contig940_3_1) or (P_littoralis_Contig74_129_3) or (P_littoralis_Contig18_71_1) or (P_littoralis_Contig121_15_1) or (P_littoralis_Contig377_19_1) or (P_littoralis_Contig694_1_1) or (P_littoralis_Contig694_3_1 and P_littoralis_Contig434_20_2) or (P_littoralis_Contig18_71_1 and P_littoralis_Contig377_19_1) or (P_littoralis_Contig720_25_1)

5. D-Glyceraldehyde-3-phosphate:NAD+ oxidoreductase(phosphorylating) (GAPOXNPHOSPHN-RXN)
   D-glyceraldehyde 3-phosphate + phosphate + NAD+ ⇌ H+ + 3-phospho-D-glyceroyl phosphate + NADH  (cytosol)
   Genes: (P_littoralis_Contig56_150_1) or (P_littoralis_Contig54_141_1) or (P_littoralis_Contig63_2_1) or (P_littoralis_Contig188_53_2) or (P_littoralis_Contig412_25_2) or (P_littoralis_Contig343_44_1) or (P_littoralis_Contig63_11_1)

6. 2-Phospho-D-glycerate 2,3-phosphomutase (RXN-15513)
   2-phospho-D-glycerate ⇌ 3-phospho-D-glycerate  (cytosol)
   Genes: (P_littoralis_Contig6_239_2) or (P_littoralis_Contig47_61_8) or (P_littoralis_Contig370_25_1) or (P_littoralis_Contig520_6_2) or (P_littoralis_Contig370_22_2 and P_littoralis_Contig370_25_1) or (P_littoralis_Contig637_18_2) or (P_littoralis_Contig688_25_1) or (P_littoralis_Contig806_4_1) or (P_littoralis_Contig680_42_1) or (P_littoralis_Contig224_76_1) or (P_littoralis_Contig6_238_1) or (P_littoralis_Contig370_22_2)

7. hexokinase (GLUCOKIN-RXN)
   D-glucopyranose + ATP → D-glucopyranose 6-phosphate + ADP + H+  (cytosol)
   Genes: (P_littoralis_Contig4_109_3) or (P_littoralis_Contig30_113_1) or (P_littoralis_Contig254_8_2) or (P_littoralis_Contig130_65_1) or (P_littoralis_Contig57_54_1)

8. beta-D-Glucose 6-phosphate ketol-isomerase (PGLUCISOM-RXN)
   α-D-glucose 6-phosphate ⇌ β-D-fructofuranose 6-phosphate  (cytosol)
   Genes: (P_littoralis_Contig512_3_1) or (P_littoralis_Contig174_29_6) or (P_littoralis_Contig515_18_7) or (P_littoralis_Contig154_92_1)

9. 6-phosphofructokinase (6PFRUCTPHOS-RXN)
   ATP + β-D-fructofuranose 6-phosphate → H+ + ADP + β-D-fructofuranose 1,6-bisphosphate  (cytosol)
   Genes: (P_littoralis_Contig2_224_2) or (P_littoralis_Contig9_244_4) or (P_littoralis_Contig13_107_3) or (P_littoralis_Contig406_58_2) or (P_littoralis_Contig27_48_1)

10. 1,6-Diphosphofructose aldolase (F16ALDOLASE-RXN)
   β-D-fructofuranose 1,6-bisphosphate ⇌ D-glyceraldehyde 3-phosphate + glycerone phosphate  (cytosol)
   Genes: (P_littoralis_Contig391_48_1 and P_littoralis_Contig391_10_3) or (P_littoralis_Contig87_170_2) or (P_littoralis_Contig449_11_2) or (P_littoralis_Contig301_7_1) or (P_littoralis_Contig44_64_4) or (P_littoralis_Contig85_112_2) or (P_littoralis_Contig44_64_5) or (P_littoralis_Contig1_283_1) or (P_littoralis_Contig391_48_1) or (P_littoralis_Contig52_3_1) or (P_littoralis_Contig100_25_3)

11. D-Glyceraldehyde-3-phosphate ketol-isomerase (TRIOSEPISOMERIZATION-RXN)
   D-glyceraldehyde 3-phosphate ⇌ glycerone phosphate  (cytosol)
   Genes: (P_littoralis_Contig404_29_1) or (P_littoralis_Contig54_141_1) or (P_littoralis_Contig16_104_3) or (P_littoralis_Contig18_71_1 and P_littoralis_Contig377_19_1) or (P_littoralis_Contig694_3_1 and P_littoralis_Contig434_20_2) or (P_littoralis_Contig16_101_2) or (P_littoralis_Contig720_25_1)